# Nitrogen metabolism - Actinoplanes ianthinogenes
KEGG pathway aih00910
Organism: Actinoplanes ianthinogenes (Prokaryotes > Bacteria > Actinomycetota > Actinoplanes)
Projected from a reference pathway through KEGG orthologs, so not all of it need apply to this organism.
Class: Metabolism > Energy metabolism

The biological process of the nitrogen cycle is a complex interplay among different microorganisms catalyzing different reactions, where nitrogen is found in various oxidation states ranging from +5 in nitrate to -3 in ammonia. The core nitrogen cycle involves four reduction pathways and two oxidation pathways. Nitrogen fixation is the process of reducing atmospheric molecular nitrogen to ammonia, a biologically useful reduced form incorporated into amino acids and other vital compounds. The ability of fixing atmospheric nitrogen by the nitrogenase enzyme complex is present in restricted prokaryotes (diazotrophs). The other reduction pathways are assimilatory nitrate reduction and dissimilatory nitrate reduction both for conversion to ammonia, and denitrification. Denitrification is a respiration in which nitrate or nitrite is reduced as a terminal electron acceptor under low oxygen or anoxic conditions, producing gaseous nitrogen compounds (N2, NO and N2O) to the atmosphere. The two oxidation pathways are nitrification and anaerobic ammonium oxidation (anammox). Nitrification is the oxidation of ammonia (NH3) with oxygen into nitrite followed by the oxidation of nitrite into nitrate. The first step is performed by ammonia-oxidizing microorganisms (e.g., Nitrosomonas and Nitrosococcus) and the second step by nitrite-oxidizing microorganisms (e.g., Nitrobacter). Anammox is a biochemical process of oxidizing ammonium (NH4+) into dinitrogen gas (N2) using nitrite as an electron acceptor. It occurs in the anammoxosome, a membrane bound compartment inside the cytoplasm, of anammox bacteria (e.g., Planctomycetes).

[Assimilatory nitrate reduction, nitrate => ammonia (module M00531, complete in this genome)]
(1) Nitrate <=> Nitrite. Nitrite + Acceptor + H2O <=> Nitrate + Reduced acceptor (R00798, EC 1.7.99.-). Catalysed by nitrate reductase / nitrite oxidoreductase, alpha subunit: Aiant_73280; nitrate reductase / nitrite oxidoreductase, beta subunit: Aiant_73290; assimilatory nitrate reductase catalytic subunit: nasA_2 (Aiant_71540); nitrate reductase gamma subunit: Aiant_73310.
(2) Nitrite => Ammonia. Ammonia + 3 NAD+ + 2 H2O <=> Nitrite + 3 NADH + 3 H+ (R00787, EC 1.7.1.4). Catalysed by nitrite reductase [NAD(P)H] small subunit: Aiant_71560; nitrite reductase [NAD(P)H] large subunit: nasD_1 (Aiant_09050), nasD_2 (Aiant_71550). Alternatively: Ammonia + 3 NADP+ + 2 H2O <=> Nitrite + 3 NADPH + 3 H+ (R00789, EC 1.7.1.4). Catalysed by nitrite reductase [NAD(P)H] small subunit: Aiant_71560; nitrite reductase [NAD(P)H] large subunit: nasD_1, nasD_2.

[Further reactions]
* Nitrate => Nitrite. Nitrate + Hydroquinone <=> Nitrite + Quinone + H2O (R09497, EC 1.7.5.1). Catalysed by nitrate reductase / nitrite oxidoreductase, alpha subunit: Aiant_73280; nitrate reductase / nitrite oxidoreductase, beta subunit: Aiant_73290; nitrate reductase gamma subunit: Aiant_73310.
* Carbamoyl phosphate => Carbamate. ATP + Carbamate <=> ADP + Carbamoyl phosphate (R01395, EC 2.7.2.2). Catalysed by carbamate kinase: arcC-2 (Aiant_64240).
* Ammonia => L-Glutamine. ATP + L-Glutamate + Ammonia <=> ADP + Orthophosphate + L-Glutamine (R00253, EC 6.3.1.2). Catalysed by glutamine synthetase: Aiant_30670, glnA2 (Aiant_58060), glnA (Aiant_58300), Aiant_69820.
* L-Glutamate <=> Ammonia. L-Glutamate + NAD+ + H2O <=> 2-Oxoglutarate + Ammonia + NADH + H+ (R00243, EC 1.4.1.2). Catalysed by glutamate dehydrogenase: Aiant_32480.
* L-Glutamate <=> Ammonia. L-Glutamate + NADP+ + H2O <=> 2-Oxoglutarate + Ammonia + NADPH + H+ (R00248, EC 1.4.1.13). Catalysed by glutamate synthase (NADPH) large chain: Aiant_61470; glutamate synthase (NADPH) small chain: gltD (Aiant_61480).
* L-Glutamine => L-Glutamate. 2 L-Glutamate + NADP+ <=> L-Glutamine + 2-Oxoglutarate + NADPH + H+ (R00114, EC 1.4.1.13). Catalysed by glutamate synthase (NADPH) large chain: Aiant_61470; glutamate synthase (NADPH) small chain: gltD.
* CO2 => HCO3-. HCO3- + H+ <=> CO2 + H2O (R10092, EC 4.2.1.1). Catalysed by carbonic anhydrase: Aiant_26710, Aiant_57610, Aiant_85090; carbonic anhydrase: Aiant_82090.
* 2-Nitropropane => Nitrite. Ethylnitronate + Oxygen + Reduced FMN <=> Acetaldehyde + Nitrite + FMN + H2O (R00025, EC 1.13.12.16). Catalysed by nitronate monooxygenase: Aiant_64940.

[Other genes on the map]
* nasK (Aiant_71570): MFS transporter [K02575]
* Aiant_73360: MFS transporter [K02575]

[Compounds on the reference map, across all species]
Oxygen; CO2; Ammonia; L-Glutamate; Formate; L-Glutamine; Nitrite; Carbamoyl phosphate; Hydroxylamine; Nitrate; HCO3-; Formamide; Nitric oxide; Nitrogen; Nitrile; Nitrous oxide; Cyanate; Carbamate; Hydrazine; Nitroalkane

[Modules complete in this genome]
* Assimilatory nitrate reduction, nitrate => ammonia (M00531)

[Related pathways]
* Arginine biosynthesis; Alanine, aspartate and glutamate metabolism; Cyanoamino acid metabolism; Glyoxylate and dicarboxylate metabolism; Methane metabolism; Other carbon fixation pathways
